MapMan bin: Chromatin organisation > nucleosome remodeling > SWR1 chromatin remodeling complex
Species: Durio zibethinus
Database: MapMan bin assignment (PLAZA 5.0)
Identifier: 12.4.4
Parent bin: Chromatin organisation > nucleosome remodeling
Child terms with annotated genes: Chromatin organisation > nucleosome remodeling > SWR1 chromatin remodeling complex > ATPase component PIE1 (1); Chromatin organisation > nucleosome remodeling > SWR1 chromatin remodeling complex > component SWC6 (1); Chromatin organisation > nucleosome remodeling > SWR1 chromatin remodeling complex > helicase component RVB (4); Chromatin organisation > nucleosome remodeling > SWR1 chromatin remodeling complex > methylation reader component MBD9 (1); Chromatin organisation > nucleosome remodeling > SWR1 chromatin remodeling complex > SWR1/NuA4-complexes shared module (7)

Chromatin organisation > nucleosome remodeling > SWR1 chromatin remodeling complex > ATPase component PIE1 (1):
Duzib177G0813

Chromatin organisation > nucleosome remodeling > SWR1 chromatin remodeling complex > component SWC6 (1):
Duzib150G1412

Chromatin organisation > nucleosome remodeling > SWR1 chromatin remodeling complex > helicase component RVB (4):
- Duzib150G0371
- Duzib170G0593
- Duzib187G1319
- Duzib264G0207

Chromatin organisation > nucleosome remodeling > SWR1 chromatin remodeling complex > methylation reader component MBD9 (1):
- Duzib147G1510

Chromatin organisation > nucleosome remodeling > SWR1 chromatin remodeling complex > SWR1/NuA4-complexes shared module (7):
Duzib264G0856, Duzib132G0324, Duzib150G1369, Duzib168G1916, Duzib211G0650, Duzib211G0108, Duzib138G1200
